Transport, extracellular in Eubacterium limosum DSM 20543 (part 2 of 2)
Subsystem of AGORA2 Eubacterium limosum DSM 20543, a genome-scale metabolic model of Eubacterium limosum DSM 20543, version 2.01. It holds 143 reactions and 122 genes.

reaction | equation | compartment | EC | gene rule | PMID
GLYLEUPEPT1tc: Transport of Glycylleucine by the Apical Pept1 Amino Acid Transporters | Glycylleucine [extracellular space] + H+ [extracellular space] -> Glycylleucine [cytosol] + H+ [cytosol] | several | - | (B2M23_RS02580 or B2M23_RS02205 or B2M23_RS13720 or B2M23_RS01770) or (B2M23_RS02595 or B2M23_RS01780) or (B2M23_RS02585 or B2M23_RS02210 or B2M23_RS13715) or (B2M23_RS08275 or B2M23_RS13700) or (B2M23_RS01765 or B2M23_RS02215 or B2M23_RS16480 or B2M23_RS02590) | -
GLYMETabc: Glycyl-L-methionine transport via ABC system | ATP [cytosol] + Glycyl-L-methionine [extracellular space] + H2O [cytosol] -> ADP [cytosol] + Glycyl-L-methionine [cytosol] + H+ [cytosol] + phosphate [cytosol] | several | - | (B2M23_RS02580 or B2M23_RS01770 or B2M23_RS13720 or B2M23_RS02205) or (B2M23_RS02595 or B2M23_RS01780) or (B2M23_RS13715 or B2M23_RS02210 or B2M23_RS02585) or (B2M23_RS13700 or B2M23_RS08275) or (B2M23_RS01765 or B2M23_RS02215 or B2M23_RS16480 or B2M23_RS02590) | -
GLYPHEabc: Glycyl-L-phenylalanine transport via ABC system | ATP [cytosol] + Glycylphenylalanine [extracellular space] + H2O [cytosol] -> ADP [cytosol] + Glycylphenylalanine [cytosol] + H+ [cytosol] + phosphate [cytosol] | several | - | (B2M23_RS13720 or B2M23_RS01770 or B2M23_RS02205 or B2M23_RS02580) or (B2M23_RS02595 or B2M23_RS01780) or (B2M23_RS02210 or B2M23_RS02585 or B2M23_RS13715) or (B2M23_RS08275 or B2M23_RS13700) or (B2M23_RS01765 or B2M23_RS02215 or B2M23_RS16480 or B2M23_RS02590) | -
GLYPROabc: Glycyl-L-proline transport via ABC system | ATP [cytosol] + Glycylproline [extracellular space] + H2O [cytosol] -> ADP [cytosol] + Glycylproline [cytosol] + H+ [cytosol] + phosphate [cytosol] | several | - | (B2M23_RS02580 or B2M23_RS02205 or B2M23_RS13720 or B2M23_RS01770) or (B2M23_RS01780 or B2M23_RS02595) or (B2M23_RS02210 or B2M23_RS02585 or B2M23_RS13715) or (B2M23_RS08275 or B2M23_RS13700) or (B2M23_RS01765 or B2M23_RS02590 or B2M23_RS16480 or B2M23_RS02215) | -
GLYTYRabc: Glycyl-L-tyrosine transport via ABC system | ATP [cytosol] + Glycyl-L-tyrosine [extracellular space] + H2O [cytosol] -> ADP [cytosol] + Glycyl-L-tyrosine [cytosol] + H+ [cytosol] + phosphate [cytosol] | several | - | (B2M23_RS02580 or B2M23_RS02205 or B2M23_RS13720 or B2M23_RS01770) or (B2M23_RS01780 or B2M23_RS02595) or (B2M23_RS02210 or B2M23_RS02585 or B2M23_RS13715) or (B2M23_RS13700 or B2M23_RS08275) or (B2M23_RS01765 or B2M23_RS02590 or B2M23_RS16480 or B2M23_RS02215) | -
H2Ot: H2O Transport via Diffusion | H2O [extracellular space] <-> H2O [cytosol] | several | - | - | -
H2td: hydrogen transport | Hydrogen [cytosol] <-> Hydrogen [extracellular space] | several | - | - | -
HEMEti: Heme transport via ABC system | ATP [cytosol] + H2O [cytosol] + Protoheme [extracellular space] -> ADP [cytosol] + H+ [cytosol] + Protoheme [cytosol] + phosphate [cytosol] | several | 3.6.3.41 | - | -
HEXSabc: hexanesulfonate transport via ABC system | ATP [cytosol] + H2O [cytosol] + hexanesulfonate [extracellular space] -> ADP [cytosol] + H+ [cytosol] + hexanesulfonate [cytosol] + phosphate [cytosol] | several | - | B2M23_RS20220 and unknown genes | -
HG2abc: Mercury (Hg+2) ABC transporter | ATP [cytosol] + H2O [cytosol] + Hg2+ [cytosol] -> ADP [cytosol] + H+ [cytosol] + Hg2+ [extracellular space] + phosphate [cytosol] | several | - | B2M23_RS02230 or B2M23_RS18030 or B2M23_RS18910 or B2M23_RS12240 or B2M23_RS01365 or B2M23_RS20290 or B2M23_RS06080 | -
HYXNt: Hypoxanthine Transport | Hypoxanthine [extracellular space] <-> Hypoxanthine [cytosol] | several | - | B2M23_RS13875 | -
ILEabc: L-isoleucine transport via ABC system | ATP [cytosol] + H2O [cytosol] + L-isoleucine [extracellular space] -> ADP [cytosol] + H+ [cytosol] + L-isoleucine [cytosol] + phosphate [cytosol] | several | - | B2M23_RS08740 or B2M23_RS08720 or B2M23_RS08730 or (B2M23_RS17540 or B2M23_RS08735) or B2M23_RS08725 | -
ILEt2r: L-isoleucine reversible transport via proton symport | H+ [extracellular space] + L-isoleucine [extracellular space] <-> H+ [cytosol] + L-isoleucine [cytosol] | several | - | (brnQ [B2M23_RS02730] or brnQ [B2M23_RS09075]) or B2M23_RS16645 | -
ISETACabc: isethionate transport via ABC system | ATP [cytosol] + H2O [cytosol] + Isethionic acid [extracellular space] -> ADP [cytosol] + H+ [cytosol] + Isethionic acid [cytosol] + phosphate [cytosol] | several | - | unknown genes and B2M23_RS20220 | -
ISOBUTt2r: Isobutyrate transport via proton symport | H+ [extracellular space] + Isobutyrate, 2-Methylpropanoate [extracellular space] <-> H+ [cytosol] + Isobutyrate, 2-Methylpropanoate [cytosol] | several | - | - | -
ISOCAPRt2r: Isocaproate transport via proton symport | H+ [extracellular space] + Isocaproate [extracellular space] <-> H+ [cytosol] + Isocaproate [cytosol] | several | - | - | -
ISOVALt2r: Isovalerate transport via proton symport | H+ [extracellular space] + Isovalerate, 3-Methylbutanoate [extracellular space] <-> H+ [cytosol] + Isovalerate, 3-Methylbutanoate [cytosol] | several | - | - | -
LCYSTabc: L-cysteate transport via ABC system | L-cysteate(1-) [extracellular space] + ATP [cytosol] + H2O [cytosol] -> L-cysteate(1-) [cytosol] + ADP [cytosol] + H+ [cytosol] + phosphate [cytosol] | several | - | unknown genes and B2M23_RS20220 | -
LEUabc: L-leucine transport via ABC system | ATP [cytosol] + H2O [cytosol] + L-leucine [extracellular space] -> ADP [cytosol] + H+ [cytosol] + L-leucine [cytosol] + phosphate [cytosol] | several | - | B2M23_RS08740 or B2M23_RS08720 or B2M23_RS08730 or (B2M23_RS17540 or B2M23_RS08735) or B2M23_RS08725 | -
LEUt2r: L-leucine reversible transport via proton symport | H+ [extracellular space] + L-leucine [extracellular space] <-> H+ [cytosol] + L-leucine [cytosol] | several | - | (brnQ [B2M23_RS02730] or brnQ [B2M23_RS09075]) or B2M23_RS16645 | -
LYSt3r: L-lysine transport out via proton antiport reversible | H+ [extracellular space] + L-lysine [cytosol] <-> H+ [cytosol] + L-lysine [extracellular space] | several | - | B2M23_RS10995 | -
L_LACt2r: L-Lactate Reversible Transport via Proton Symport | H+ [extracellular space] + L-lactate [extracellular space] <-> H+ [cytosol] + L-lactate [cytosol] | several | - | B2M23_RS16685 | -
MALTHXabc: maltohexaose transport via ABC system | ATP [cytosol] + H2O [cytosol] + Maltohexaose [extracellular space] -> ADP [cytosol] + H+ [cytosol] + Maltohexaose [cytosol] + phosphate [cytosol] | several | - | B2M23_RS02440 | -
MALTTRabc: Maltotriose transport via ABC system | ATP [cytosol] + H2O [cytosol] + maltotriose [extracellular space] -> ADP [cytosol] + H+ [cytosol] + maltotriose [cytosol] + phosphate [cytosol] | several | 3.6.3 | unknown gene and B2M23_RS02440 and unknown genes | -
MALTabc: maltose transport via ABC system | ATP [cytosol] + H2O [cytosol] + Maltose [extracellular space] -> ADP [cytosol] + H+ [cytosol] + Maltose [cytosol] + phosphate [cytosol] | several | 3.6.3.19 | B2M23_RS02440 or (B2M23_RS06715 and unknown genes or B2M23_RS02440 | -
MALTpts: maltose transport via PEP:Pyr PTS | Maltose [extracellular space] + Phosphoenolpyruvate [cytosol] -> Maltose 6-phosphate [cytosol] + Pyruvate [cytosol] | several | - | B2M23_RS13500 and unknown gene and B2M23_RS13500 and ptsP [B2M23_RS11695] | -
MANpts: D-mannose transport via PEP:Pyr PTS | D-Mannose [extracellular space] + Phosphoenolpyruvate [cytosol] -> D-Mannose 6-phosphate [cytosol] + Pyruvate [cytosol] | several | - | unknown gene and ptsP [B2M23_RS11695] and unknown genes | -
MEOHt2: Methanol Diffusion | methanol [extracellular space] <-> methanol [cytosol] | several | - | - | -
METALAabc: L-methionyl-L-alanine transport via ABC system | ATP [cytosol] + H2O [cytosol] + L-methionyl-L-alanine [extracellular space] -> ADP [cytosol] + H+ [cytosol] + L-methionyl-L-alanine [cytosol] + phosphate [cytosol] | several | - | (B2M23_RS02580 or B2M23_RS01770 or B2M23_RS13720 or B2M23_RS02205) or (B2M23_RS02595 or B2M23_RS01780) or (B2M23_RS02585 or B2M23_RS02210 or B2M23_RS13715) or (B2M23_RS13700 or B2M23_RS08275) or (B2M23_RS16480 or B2M23_RS02215 or B2M23_RS02590 or B2M23_RS01765) | -
METDabc: D-methionine transport via ABC system | ATP [cytosol] + H2O [cytosol] + D-Methionine [extracellular space] -> ADP [cytosol] + H+ [cytosol] + D-Methionine [cytosol] + phosphate [cytosol] | several | - | B2M23_RS12490 and unknown gene and B2M23_RS12485 | -
METSOX1abc: L-methionine S-oxide transport via ABC system | ATP [cytosol] + H2O [cytosol] + L-Methionine Sulfoxide [extracellular space] -> ADP [cytosol] + H+ [cytosol] + L-Methionine Sulfoxide [cytosol] + phosphate [cytosol] | several | - | B2M23_RS12485 and unknown gene and B2M23_RS12490 | -
METSOX2abc: L-methionine R-oxide transport via ABC system | ATP [cytosol] + H2O [cytosol] + L-methionine-R-sulfoxide [extracellular space] -> ADP [cytosol] + H+ [cytosol] + L-methionine-R-sulfoxide [cytosol] + phosphate [cytosol] | several | - | B2M23_RS12490 and unknown gene and B2M23_RS12485 | -
METabc: L-methionine transport via ABC system | ATP [cytosol] + H2O [cytosol] + L-methionine [extracellular space] -> ADP [cytosol] + H+ [cytosol] + L-methionine [cytosol] + phosphate [cytosol] | several | - | unknown gene and B2M23_RS12490 and B2M23_RS12485 | -
MK7te: Menaquinone secretion (menaquinone 7) | Menaquinone 7 [extracellular space] -> Menaquinone 7 [cytosol] | several | - | - | -
MNLpts: mannitol transport via PEP:Pyr PTS | D-Mannitol [extracellular space] + Phosphoenolpyruvate [cytosol] -> D-Mannitol 1-phosphate [cytosol] + Pyruvate [cytosol] | several | - | B2M23_RS01700 and ptsP [B2M23_RS11695] and B2M23_RS01700 and unknown genes | -
MNt2: manganese transport in via proton symport | H+ [extracellular space] + Mn2+ [extracellular space] -> H+ [cytosol] + Mn2+ [cytosol] | several | - | B2M23_RS12745 | -
MOPSabc: MOPS transport via ABC system | ATP [cytosol] + H2O [cytosol] + 3-(n-Morpholino)Propanesulfonic Acid [extracellular space] -> ADP [cytosol] + H+ [cytosol] + 3-(n-Morpholino)Propanesulfonic Acid [cytosol] + phosphate [cytosol] | several | - | unknown genes and B2M23_RS20220 | -
MSO3abc: methanesulfonate transport via ABC system (periplasm) | ATP [cytosol] + H2O [cytosol] + methanesulfonate [extracellular space] -> ADP [cytosol] + H+ [cytosol] + methanesulfonate [cytosol] + phosphate [cytosol] | several | - | unknown genes and B2M23_RS20220 | -
NAt3_1: Sodium Proton Antiporter (H:Na Is 1:1) | H+ [extracellular space] + Sodium [cytosol] <-> H+ [cytosol] + Sodium [extracellular space] | several | - | B2M23_RS17490 or (nhaC [B2M23_RS04490] and B2M23_RS17490) | -
NH4tb: Transport of Ammonium ion | Ammonium [extracellular space] <-> Ammonium [cytosol] | several | 3.2.1.18 | - | -
NO2t2r: nitrite transport in via proton symport, reversible | H+ [extracellular space] + Nitrite [extracellular space] <-> H+ [cytosol] + Nitrite [cytosol] | several | - | B2M23_RS09335 | -
NO3abc: nitrate transport via ABC system | ATP [cytosol] + H2O [cytosol] + Nitrate [extracellular space] -> ADP [cytosol] + H+ [cytosol] + Nitrate [cytosol] + phosphate [cytosol] | several | - | B2M23_RS20230 | -
NO3t2: nitrate transport in via proton symport | H+ [extracellular space] + Nitrate [extracellular space] -> H+ [cytosol] + Nitrate [cytosol] | several | - | B2M23_RS09335 | -
O2t5i: O2 transport in via diffusion | O2 [extracellular space] -> O2 [cytosol] | several | - | - | -
PBt: Lead (Pb+2) ABC transporter | ATP [cytosol] + H2O [cytosol] + Lead [cytosol] -> ADP [cytosol] + H+ [cytosol] + Lead [extracellular space] + phosphate [cytosol] | several | - | B2M23_RS20290 or B2M23_RS06080 or B2M23_RS01365 or B2M23_RS12240 or B2M23_RS18030 or B2M23_RS18910 or B2M23_RS02230 | -
PHEt2r: L-phenylalanine reversible transport via proton symport | H+ [extracellular space] + L-phenylalanine [extracellular space] <-> H+ [cytosol] + L-phenylalanine [cytosol] | several | - | - | -
PIabc: phosphate transport via ABC system | ATP [cytosol] + H2O [cytosol] + phosphate [extracellular space] -> ADP [cytosol] + H+ [cytosol] + 2 phosphate [cytosol] | several | 3.6.3.27 | pstB [B2M23_RS20145] and (B2M23_RS18530 or B2M23_RS20160) and pstC [B2M23_RS20155] and B2M23_RS20150 | -
PIt7ir | 3 Sodium [extracellular space] + phosphate [extracellular space] -> 3 Sodium [cytosol] + phosphate [cytosol] | several | - | B2M23_RS09285 or B2M23_RS09010 | -
PNTOt4: Pantothenate sodium symporter | Sodium [extracellular space] + (R)-Pantothenate [extracellular space] -> Sodium [cytosol] + (R)-Pantothenate [cytosol] | several | - | - | -
PROabc: L-proline transport via ABC system | ATP [cytosol] + H2O [cytosol] + L-proline [extracellular space] -> ADP [cytosol] + H+ [cytosol] + phosphate [cytosol] + L-proline [cytosol] | several | - | B2M23_RS10220 | -
PROt4r: proline transporter | Sodium [extracellular space] + L-proline [extracellular space] <-> Sodium [cytosol] + L-proline [cytosol] | several | - | B2M23_RS19920 or putP [B2M23_RS14770] | -
RIBFLVt2r: riboflavin transport in via proton symport reversible | H+ [extracellular space] + Riboflavin [extracellular space] <-> H+ [cytosol] + Riboflavin [cytosol] | several | - | B2M23_RS12545 | -
RIBabc: D-ribose transport via ABC system | ATP [cytosol] + H2O [cytosol] + D-ribose [extracellular space] -> ADP [cytosol] + H+ [cytosol] + phosphate [cytosol] + D-ribose [cytosol] | several | 3.6.3.17 | - | -
SALCpts: salicin transport via PEP:Pyr PTS | Phosphoenolpyruvate [cytosol] + Salicin [extracellular space] -> Pyruvate [cytosol] + Salicin 6-phosphate [cytosol] | several | - | unknown genes and ptsP [B2M23_RS11695] and unknown genes | -
SBTpts: D sorbitol transport via PEPPyr PTS | Phosphoenolpyruvate [cytosol] + D-glucitol [extracellular space] -> Pyruvate [cytosol] + D-Sorbitol 6-phosphate [cytosol] | several | - | ptsP [B2M23_RS11695] and (srlE [B2M23_RS04045] or srlE [B2M23_RS19005]) and (srlA [B2M23_RS04040] or srlA [B2M23_RS19010]) and unknown gene and (B2M23_RS04050 or B2M23_RS19000) | -
SERt2r: L-serine reversible transport via proton symport | H+ [extracellular space] + L-serine [extracellular space] <-> H+ [cytosol] + L-serine [cytosol] | several | - | - | -
SHEMEabc: Siroheme transport via ABC system | ATP [cytosol] + H2O [cytosol] + Siroheme [extracellular space] -> ADP [cytosol] + H+ [cytosol] + phosphate [cytosol] + Siroheme [cytosol] | several | - | - | -
SO4t2: sulfate transport in via proton symport | H+ [extracellular space] + sulfate [extracellular space] <-> H+ [cytosol] + sulfate [cytosol] | several | - | - | -
SPMDabc: spermidine transport via ABC system | ATP [cytosol] + H2O [cytosol] + Spermidine [extracellular space] -> ADP [cytosol] + H+ [cytosol] + phosphate [cytosol] + Spermidine [cytosol] | several | 3.6.3.31 | - | -
SUCCt2r: succinate transport via proton symport | H+ [extracellular space] + Succinate [extracellular space] <-> H+ [cytosol] + Succinate [cytosol] | several | - | - | -
SUCpts: sucrose transport via PEP:Pyr PTS | Phosphoenolpyruvate [cytosol] + Sucrose [extracellular space] -> Pyruvate [cytosol] + Sucrose 6-phosphate [cytosol] | several | 2.7.1.69 | unknown gene and ptsP [B2M23_RS11695] and unknown genes | -
SULFACabc: sulfoacetate transport via ABC system | ATP [cytosol] + H2O [cytosol] + sulfoacetate [extracellular space] -> ADP [cytosol] + H+ [cytosol] + phosphate [cytosol] + sulfoacetate [cytosol] | several | - | B2M23_RS20220 and unknown genes | -
TAURabc: taurine transport via ABC system | ATP [cytosol] + H2O [cytosol] + Taurine [extracellular space] -> ADP [cytosol] + H+ [cytosol] + phosphate [cytosol] + Taurine [cytosol] | several | 3.6.3.36 | unknown genes and B2M23_RS20220) or B2M23_RS20230 | -
THMDt2r: Thymidine Transport in via Proton Symport Reversible | H+ [extracellular space] + Thymidine [extracellular space] <-> H+ [cytosol] + Thymidine [cytosol] | several | - | - | -
THMt3: Thiamine Transport in via Proton Antiport | H+ [cytosol] + Thiamin [extracellular space] <-> H+ [extracellular space] + Thiamin [cytosol] | several | - | - | -
TREpts: trehalose transport via PEP:Pyr PTS | Phosphoenolpyruvate [cytosol] + Trehalose [extracellular space] -> Pyruvate [cytosol] + alpha,alpha-Trehalose 6-phosphate [cytosol] | several | 2.7.1.69 | unknown genes and ptsP [B2M23_RS11695] and unknown gene | -
TYRt2r: L-tyrosine reversible transport via proton symport | H+ [extracellular space] + L-tyrosine [extracellular space] <-> H+ [cytosol] + L-tyrosine [cytosol] | several | - | - | -
VALabc: L-valine transport via ABC system | ATP [cytosol] + H2O [cytosol] + L-valine [extracellular space] -> ADP [cytosol] + H+ [cytosol] + phosphate [cytosol] + L-valine [cytosol] | several | - | B2M23_RS08740 or B2M23_RS08720 or B2M23_RS08730 or (B2M23_RS17540 or B2M23_RS08735) or B2M23_RS08725 | -
VALt2r: L-valine reversible transport via proton symport | H+ [extracellular space] + L-valine [extracellular space] <-> H+ [cytosol] + L-valine [cytosol] | several | - | (brnQ [B2M23_RS09075] or brnQ [B2M23_RS02730]) or B2M23_RS16645 | -
XYLabc: D-xylose transport via ABC system | ATP [cytosol] + H2O [cytosol] + aldehydo-D-xylose [extracellular space] -> ADP [cytosol] + H+ [cytosol] + phosphate [cytosol] + aldehydo-D-xylose [cytosol] | several | - | unknown genes and B2M23_RS15060 | -
r1144: Major Facilitator (Mfs) Tcdb:2.A.18.6.3 | L-glutamate [extracellular space] + Sodium [extracellular space] -> L-glutamate [cytosol] + Sodium [cytosol] | several | - | B2M23_RS00260 or B2M23_RS08340 | -
r1667: Y+Lat2 Utilized Transport | L-arginine [extracellular space] + Ornithine [cytosol] <-> L-arginine [cytosol] + Ornithine [extracellular space] | several | - | B2M23_RS12650 | -
r2137: Major Facilitator(MFS) TCDB:2.A.1.14.6 | Chloride [extracellular space] <-> Chloride [cytosol] | several | - | B2M23_RS02435 or B2M23_RS13625 | -
Cuabc: Copper transport via ABC system | ATP [cytosol] + Cu2+ [extracellular space] + H2O [cytosol] -> ADP [cytosol] + Cu2+ [cytosol] + H+ [cytosol] + phosphate [cytosol] | several | 3.6.3.4 | B2M23_RS18030 or B2M23_RS18910 or B2M23_RS02230 or B2M23_RS06080 or B2M23_RS20290 or B2M23_RS01365 or B2M23_RS12240 | -
Cut1: Copper export via ATPase | ATP [cytosol] + Cu2+ [cytosol] + H2O [cytosol] -> ADP [cytosol] + Cu2+ [extracellular space] + H+ [cytosol] + phosphate [cytosol] | several | 3.6.3, 3.6.3.4 | B2M23_RS02230 or B2M23_RS18910 or B2M23_RS18030 or B2M23_RS12240 or B2M23_RS01365 or B2M23_RS06080 or B2M23_RS20290 | -
MG2abc: magnesium transport via ABC system | ATP [cytosol] + H2O [cytosol] + magnesium [extracellular space] -> ADP [cytosol] + H+ [cytosol] + magnesium [cytosol] + phosphate [cytosol] | several | 3.6.3.2 | - | -
MGt5: magnesium transport in/out via permease (no H+) | magnesium [cytosol] <-> magnesium [extracellular space] | several | - | B2M23_RS12540 or B2M23_RS10455 | -